One subsystem of EMBL GEMs Steroidobacter denitrificans DSM 18526, a genome-scale metabolic model of Steroidobacter denitrificans DSM 18526: 56 reactions and 52 genes.
The model file names no subsystems; reactions are grouped by the subsystem or pathway that their identifiers have in BiGG, VMH, KEGG or MetaCyc, so a group may be only a fragment of its pathway.

1. 5-dehydro-D-gluconate reductase, EC 1.1.1.69
   5-Dehydro-D-gluconate + H+ + NADPH <-> D-Gluconate + NADP+  (cytosol)
   Genes: WP_066921413.1

2. Arabinose-5-phosphate isomerase, EC 5.3.1.13
   D-Ribulose 5-phosphate <-> D-Arabinose 5-phosphate  (cytosol)
   Genes: WP_066918639.1

3. N-acetylmuramate 6-phosphate hydrolase, EC 4.2.1.126
   N-acetylmuramate 6-phosphate + H2O -> N-Acetyl-D-glucosamine 6-phosphate + D-Lactate  (cytosol)

4. Alcohol dehydrogenase (glycerol), EC 1.1.1.72
   D-Glyceraldehyde + H+ + NADH <-> Glycerol + NAD+  (cytosol)
   Genes: WP_066922414.1

5. Aldehyde dehydrogenase (acetaldehyde, NAD), EC 1.2.1.5
   Acetaldehyde + H2O + NAD+ -> Acetate + 2 H+ + NADH  (cytosol)
   Genes: WP_083537220.1 or (WP_066918758.1 and WP_083537220.1)

6. L-fucose isomerase, EC 5.3.1.3
   D Arabinose <-> D-Ribulose  (cytosol)
   Genes: WP_066923329.1

7. 3,5-cyclic-nucleotide phosphodiesterase
   H2O + Cyclic diguanosine monophosphate -> H+ + 5-Phosphoguanylyl(3->5)guanosine  (cytosol)
   Genes: WP_066918089.1 or WP_066918584.1 or WP_066922094.1 or WP_066922567.1 or WP_083536339.1 or WP_083536554.1 or WP_083536697.1 or WP_083536919.1 or WP_083536995.1 or WP_083537260.1

8. D(-)-tartrate dehydratase, EC 4.2.1.81
   D-tartrate -> H2O + Oxaloacetate  (cytosol)
   Genes: WP_066922733.1

9. Fatty acid oxidation (Butanoyl-CoA )
   Butanoyl-CoA + FAD + H2O + NAD+ -> Acetoacetyl-CoA + FADH2 + H+ + NADH  (cytosol)
   Genes: WP_066918034.1 and WP_066922123.1

10. Beta-fructofuranosidase, EC 3.2.1.26
   H2O + Sucrose 6-phosphate -> D-Fructose + D-Glucose 6-phosphate  (cytosol)

11. Hexokinase (D-fructose:ATP), EC 2.7.1.4
   ATP + D-Fructose -> ADP + D-Fructose 6-phosphate + H+  (cytosol)

12. Phosphoglucomutase, EC 5.4.2.5
   D-Glucose 1-phosphate <-> D-Glucose 6-phosphate  (cytosol)
   Genes: WP_066919073.1 or WP_066919192.1

13. Alpha,alpha-trehalose-phosphate synthase (UDP-forming), EC 2.4.1.15
   D-Glucose 6-phosphate + UDPglucose -> H+ + Alpha,alpha'-Trehalose 6-phosphate + UDP  (cytosol)
   Genes: WP_066921755.1

14. Trehalose-phosphatase, EC 3.1.3.12
   H2O + Alpha,alpha'-Trehalose 6-phosphate -> Phosphate + Trehalose  (cytosol)
   Genes: WP_066921753.1 or WP_066921755.1 or WP_080354539.1

15. Maltose trehalose isomerase, EC 5.4.99.16
   Trehalose <-> Maltose  (cytosol)
   Genes: WP_066917941.1

16. Amylomaltase (maltotriose), EC 2.4.1.25
   Maltose + Maltotriose -> D-Glucose + Maltotetraose  (cytosol)
   Genes: WP_066922182.1

17. Amylomaltase (maltotetraose), EC 2.4.1.25
   Maltose + Maltotetraose -> D-Glucose + Maltopentaose  (cytosol)
   Genes: WP_066922182.1

18. Amylomaltase (maltopentaose), EC 2.4.1.25
   Maltose + Maltopentaose -> D-Glucose + Maltohexaose  (cytosol)
   Genes: WP_066922182.1

19. Amylomaltase (maltohexaose), EC 2.4.1.25
   Maltose + Maltohexaose -> D-Glucose + Maltoheptaose  (cytosol)
   Genes: WP_066922182.1

20. Maltodextrin phosphorylase (maltoheptaose), EC 2.4.1.1
   Maltoheptaose + Phosphate <-> D-Glucose 1-phosphate + Maltohexaose  (cytosol)

21. Maltodextrin phosphorylase (maltopentaose), EC 2.4.1.1
   Maltopentaose + Phosphate <-> D-Glucose 1-phosphate + Maltotetraose  (cytosol)

22. Maltodextrin phosphorylase (maltohexaose), EC 2.4.1.1
   Maltohexaose + Phosphate <-> D-Glucose 1-phosphate + Maltopentaose  (cytosol)

23. Maltodextrin glucosidase (maltotetraose)
   H2O + Maltotetraose -> D-Glucose + Maltotriose  (cytosol)

24. Maltooligosyltrehalose synthase (maltotetraose)
   Maltotetraose -> Maltosyltrehalose  (cytosol)

25. Maltooligosyltrehalose trehalohydrolase (maltosyltrehalose)
   H2O + Maltosyltrehalose -> Maltose + Trehalose  (cytosol)

26. Formyl-CoA Transferase, EC 2.8.3.16
   Formyl-CoA + Oxalate <-> Formate + Oxalyl-CoA  (cytosol)
   Genes: WP_066917862.1 or WP_066917864.1 or WP_066917867.1

27. Glycerol-3-phosphate dehydrogenase (NADP), EC 1.1.1.94
   Glycerol 3-phosphate + NADP+ <-> Dihydroxyacetone phosphate + H+ + NADPH  (cytosol)
   Genes: WP_066922561.1

28. Lactaldehyde dehydrogenase, EC 1.2.1.22
   H2O + L-Lactaldehyde + NAD+ -> 2 H+ + L-Lactate + NADH  (cytosol)
   Genes: WP_066922414.1

29. 2-methylcitrate dehydratase, EC 4.2.1.79
   2-Methylcitrate -> Cis-2-Methylaconitate + H2O  (cytosol)
   Genes: WP_066919032.1

30. 2-methylisocitrate dehydratase, EC 4.2.1.99
   Cis-2-Methylaconitate + H2O <-> Methylisocitrate  (cytosol)
   Genes: WP_066920262.1

31. Methylmalonyl-CoA mutase
   Succinyl-CoA -> (S)-Methylmalonyl-CoA  (cytosol)
   Genes: WP_066917869.1

32. Methylmalonyl-CoA decarboxylase, EC 4.1.1.9
   H+ + (S)-Methylmalonyl-CoA -> CO2 + Propanoyl-CoA  (cytosol)

33. Pyruvate synthase
   2-Oxobutanoate + CoA + Ferredoxin (oxidized form 4:2) <-> CO2 + H+ + Propanoyl-CoA + Ferredoxin (reduced form 4:2)  (cytosol)

34. 3-methyl-2-oxobutanoate dehydrogenase (ferredoxin)
   3-Methyl-2-oxobutanoate + CoA + Ferredoxin (oxidized form 4:2) <-> CO2 + H+ + Isobutyryl-CoA + Ferredoxin (reduced form 4:2)  (cytosol)

35. 3-methyl-2-oxopentanoate dehydrogenase (ferredoxin)
   (S)-3-Methyl-2-oxopentanoate + CoA + Ferredoxin (oxidized form 4:2) <-> CO2 + H+ + 2-Methylbutanoyl-CoA + Ferredoxin (reduced form 4:2)  (cytosol)

36. Phosphate acetyltransferase, EC 2.3.1.8
   Phosphate + Propanoyl-CoA -> CoA + Propanoyl phosphate  (cytosol)

37. Propionate kinase, EC 2.7.2.15
   ADP + Propanoyl phosphate <-> ATP + Propionate (n-C3:0)  (cytosol)
   Genes: WP_066921191.1 or WP_066921753.1 or WP_080354539.1 or WP_083536947.1

38. Acetate-CoA ligase (ADP-forming), EC 6.2.1.13
   ATP + CoA + Propionate (n-C3:0) -> ADP + Phosphate + Propanoyl-CoA  (cytosol)
   Genes: WP_066921651.1

39. Methylmalonyl-CoA epimerase, EC 5.1.99.1
   (R)-Methylmalonyl-CoA <-> (S)-Methylmalonyl-CoA  (cytosol)
   Genes: WP_066917815.1 or WP_066919716.1

40. Methylmalonyl-CoA mutase, EC 5.4.99.2
   Succinyl-CoA -> (R)-Methylmalonyl-CoA  (cytosol)
   Genes: WP_066917869.1

41. Phenylacetate-CoA ligase, EC 6.2.1.30
   ATP + CoA + Phenylacetic acid -> AMP + Phenylacetyl-CoA + Diphosphate  (cytosol)
   Genes: WP_066920909.1

42. Ring 1,2-phenylacetyl-CoA epoxidase (NADPH)
   H+ + NADPH + O2 + Phenylacetyl-CoA -> H2O + NADP+ + Ring 1,2-epoxyphenylacetyl-CoA  (cytosol)

43. Ring 1,2-epoxyphenylacetyl-CoA isomerase (oxepin-CoA forming)
   Ring 1,2-epoxyphenylacetyl-CoA <-> 2-oxepin-2(3H)-ylideneacetyl-CoA  (cytosol)
   Genes: WP_066923323.1

44. Oxepin-CoA hydrolase/ 3-oxo-5,6-dehydrosuberyl-CoA semialdehyde dehydrogenase (NADP+)
   2-oxepin-2(3H)-ylideneacetyl-CoA + 2 H2O + NADP+ -> 3-oxo-5,6-dehydrosuberyl-CoA + 2 H+ + NADPH  (cytosol)

45. 3-oxo-5,6-dehydrosuberyl-CoA thiolase, EC 2.3.1.223
   3-oxo-5,6-dehydrosuberyl-CoA + CoA -> 2,3-dehydroadipyl-CoA + Acetyl-CoA  (cytosol)
   Genes: WP_066917847.1 and WP_066923323.1

46. 2,3-dehydroadipyl-CoA hydratase, EC 4.2.1.17
   2,3-dehydroadipyl-CoA + H2O <-> (3S)-3-Hydroxyadipyl-CoA  (cytosol)
   Genes: WP_066918034.1 or WP_066918878.1 or WP_066920139.1 or WP_066922627.1

47. 3-hydroxyadipyl-CoA dehydrogenase (NAD+), EC 1.1.1.35
   (3S)-3-Hydroxyadipyl-CoA + NAD+ <-> H+ + NADH + 3-Oxoadipyl-CoA  (cytosol)

48. Phosphoglycolate phosphatase, EC 3.1.3.18
   2-Phosphoglycolate + H2O -> Glycolate + Phosphate  (cytosol)
   Genes: WP_066918130.1

49. Phosphomannomutase, EC 5.4.2.8
   D-Mannose 1-phosphate <-> D-Mannose 6-phosphate  (cytosol)
   Genes: WP_066919192.1

50. Phosphopentomutase, EC 5.4.2, 5.4.2.2, 5.4.2.7
   Alpha-D-Ribose 1-phosphate <-> Alpha-D-Ribose 5-phosphate  (cytosol)
   Genes: WP_066919192.1

51. Tartronate semialdehyde reductase, EC 1.1.1.60
   2-Hydroxy-3-oxopropanoate + H+ + NADH <-> (R)-Glycerate + NAD+  (cytosol)
   Genes: WP_066918849.1

52. UDPglucose 4-epimerase, EC 5.1.3.2
   UDPglucose <-> UDPgalactose  (cytosol)
   Genes: WP_066920863.1 or WP_066920879.1 or WP_066922332.1

53. Gamma-glutamyl-gamma aminobutyric acid dehydrogenase, EC 1.2.1.-
   Gamma-glutamyl-gamma-butyraldehyde + H2O + NADP+ <-> Gamma-glutamyl-gamma aminobutyric acid + 2 H+ + NADPH  (cytosol)

54. Gamma-glutamyl-gamma-aminobutyric acid hydrolase, EC 3.5.1.94
   Gamma-glutamyl-gamma aminobutyric acid + H2O -> 4-Aminobutanoate + L-Glutamate  (cytosol)
   Genes: WP_066922735.1

55. Gamma glutamyl putrescine synthase, EC 6.3.1.11
   ATP + L-Glutamate + Putrescine -> ADP + Gamma-glutamyl-putrescine + H+ + Phosphate  (cytosol)
   Genes: WP_066918544.1

56. Gamma glutamyl putrescine oxidase
   Gamma-glutamyl-putrescine + H2O + O2 -> Gamma-glutamyl-gamma-butyraldehyde + Hydrogen peroxide + Ammonium  (cytosol)
   Genes: WP_066918542.1

Genes: WP_066921413.1, WP_066918639.1, WP_066921651.1, WP_066922414.1, WP_083537220.1, WP_066918758.1, WP_066922182.1, WP_066923329.1, WP_066918089.1, WP_066918584.1, WP_066922094.1, WP_066922567.1, WP_083536339.1, WP_083536554.1, WP_083536697.1, WP_083536919.1, WP_083536995.1, WP_083537260.1, WP_066918034.1, WP_066918878.1, WP_066920139.1, WP_066922627.1, WP_066922733.1, WP_066922123.1, WP_066917862.1, WP_066917864.1, WP_066917867.1, WP_066922561.1, WP_066922735.1, WP_066918542.1, WP_066918544.1, WP_066919032.1, WP_066920262.1, WP_066917815.1, WP_066919716.1, WP_066917869.1, WP_066917941.1, WP_066917847.1, WP_066923323.1, WP_066920909.1, WP_066918130.1, WP_066919073.1, WP_066919192.1, WP_066921191.1, WP_066921753.1, WP_080354539.1, WP_083536947.1, WP_066921755.1, WP_066918849.1, WP_066920863.1, WP_066920879.1, WP_066922332.1

Subsystem: Alternate Carbon Metabolism